Tetrahydrofolate biosynthesis in Rhizobium lentis

Class: Cofactor biosynthesis. Proteins placed by automatic annotation (unreviewed entries).

Sub-pathway: 2-amino-4-hydroxy-6-hydroxymethyl-7,8-dihydropteridine diphosphate from 7,8-dihydroneopterin triphosphate
Step 3 of 4: dihydroneopterin aldolase (EC 4.1.2.25). Genes: GGI59_000096 (A0A7W8XC19)
  7,8-dihydroneopterin = 6-hydroxymethyl-7,8-dihydropterin + glycolaldehyde [RHEA:10540]

Sub-pathway: 7,8-dihydrofolate from 2-amino-4-hydroxy-6-hydroxymethyl-7,8-dihydropteridine diphosphate and 4-aminobenzoate
Step 1 of 2: dihydropteroate synthase (EC 2.5.1.15). Genes: GGI59_000097 (A0A7W8XAW3)
  (7,8-dihydropterin-6-yl)methyl diphosphate + 4-aminobenzoate = 7,8-dihydropteroate + diphosphate [RHEA:19949]
Step 2 of 2: tetrahydrofolate synthase (EC 6.3.2.17). Genes: GGI59_005929 (A0A7W8XK13)
  (6S)-5,6,7,8-tetrahydrofolyl-(gamma-L-Glu)(n) + L-glutamate + ATP = (6S)-5,6,7,8-tetrahydrofolyl-(gamma-L-Glu)(n+1) + ADP + phosphate + H(+) [RHEA:10580]

Sub-pathway: 5,6,7,8-tetrahydrofolate from 7,8-dihydrofolate
Step 1 of 1: dihydrofolate reductase (EC 1.5.1.3). Genes: GGI59_000576 (A0A7W8XCK0)
  (6S)-5,6,7,8-tetrahydrofolate + NADP(+) = 7,8-dihydrofolate + NADPH + H(+) [RHEA:15009]

Not placed at a step:
Other members. Genes: GGI59_000095 (A0A7W8XDB0)
